# Hedgehog signaling pathway - fly - Salmo trutta (river trout)
KEGG pathway stru04341
Organism: Salmo trutta (river trout) (Eukaryotes > Animals > Fishes > other Teleostei)
Projected from a reference pathway through KEGG orthologs, so not all of it need apply to this organism.
Class: Environmental Information Processing > Signal transduction

Interactions and regulation (reference wiring, genes placed by orthology)
- 115200404 [PTCH1] inhibits 115180083 [SMO]/115199140 [SMO].
- 115171382 [SMURF] group (115171382 [SMURF], 115178351 [SMURF], 115183943 [SMURF], 115188858 [SMURF], 115188928 [SMURF], 115201867 [SMURF], 115208608 [SMURF]) activates 115200404 [PTCH1].
- stk36 inhibits 115152977 [SUFU]/115194035 [SUFU].
- grk4 group (grk4, 115148821 [GRK4_5_6], 115154290 [GRK4_5_6], 115159791 [GRK4_5_6], 115164213 [GRK4_5_6], 115200427 [GRK4_5_6], 115203866 [GRK4_5_6]) activates 115180083 [SMO]/115199140 [SMO] by phosphorylation.
- prkacba group (prkacba, 115157154 [PKA], 115169621 [PKA], 115171557 [PKA], 115178387 [PKA], 115181703 [PKA], 115204162 [PKA]) activates 115180083 [SMO]/115199140 [SMO] by phosphorylation.
- csnk1a1 group (csnk1a1, csnk1g2b, 115205450 [CSNK1A], 115152144 [CSNK1G], 115157661 [CSNK1G], 115166820 [CSNK1G], 115170242 [CSNK1G], 115192544 [CSNK1G], 115197333 [CSNK1G], 115203506 [CSNK1G], 115153599 [CSNK1E], 115171304 [CSNK1E], 115200137 [CSNK1E], 115201335 [CSNK1E]) activates 115180083 [SMO]/115199140 [SMO] by phosphorylation.

Genes
- 115155817: glycogen synthase kinase-3 beta-like isoform X1 [K03083; EC 2.7.11.26]
- 115161154: glycogen synthase kinase-3 beta isoform X1 [K03083; EC 2.7.11.26]
- 115179842: glycogen synthase kinase-3 beta-like isoform X1 [K03083; EC 2.7.11.26]
- 115195960: glycogen synthase kinase-3 beta-like isoform X1 [K03083; EC 2.7.11.26]
- 115148560: S-phase kinase-associated protein 1 [K03094]
- skp1 (115154025): S-phase kinase-associated protein 1 [K03094]
- cul1b (115152091): cullin 1 [K03347]
- 115157067: cullin 1 [K03347]
- 115169709: cullin 1 [K03347]
- 115149144: F-box\/WD repeat-containing protein 11 [K03362]
- 115154601: F-box\/WD repeat-containing protein 11 [K03362]
- 115173518: F-box\/WD repeat-containing protein 11 isoform X1 [K03362]
- 115205340: F-box\/WD repeat-containing protein 11 isoform X1 [K03362]
- 115171287: E3 ubiquitin-protein ligase RBX1 [K03868; EC 2.3.2.32]
- 115199956: E3 ubiquitin-protein ligase RBX1 [K03868; EC 2.3.2.32]
- 115157472: cullin 3 [K03869]
- 115162911: cullin 3 [K03869]
- 115169330: cullin 3 [K03869]
- 115205866: cullin 3 [K03869]
- 115157154: cAMP-dependent protein kinase catalytic subunit beta isoform X1 [K04345; EC 2.7.11.11]
- prkacba (115157937): cAMP-dependent protein kinase catalytic subunit beta isoform X1 [K04345; EC 2.7.11.11]
- 115169621: cAMP-dependent protein kinase catalytic subunit beta-like isoform X1 [K04345; EC 2.7.11.11]
- 115171557: cAMP-dependent protein kinase catalytic subunit alpha isoform X1 [K04345; EC 2.7.11.11]
- 115178387: cAMP-dependent protein kinase catalytic subunit alpha-like [K04345; EC 2.7.11.11]
- 115181703: cAMP-dependent protein kinase catalytic subunit alpha [K04345; EC 2.7.11.11]
- 115204162: cAMP-dependent protein kinase catalytic subunit alpha isoform X1 [K04345; EC 2.7.11.11]
- 115162164: bone morphogenetic protein 4-like [K04662]
- bmp4 (115172445): bone morphogenetic protein 4-like [K04662]
- 115171382: E3 ubiquitin-protein ligase SMURF2-like isoform X1 [K04678; EC 2.3.2.26]
- 115178351: E3 ubiquitin-protein ligase SMURF2 isoform X1 [K04678; EC 2.3.2.26]
- 115183943: E3 ubiquitin-protein ligase SMURF1 isoform X1 [K04678; EC 2.3.2.26]
- 115188858: E3 ubiquitin-protein ligase SMURF1-like isoform X1 [K04678; EC 2.3.2.26]
- 115188928: E3 ubiquitin-protein ligase SMURF1-like isoform X1 [K04678; EC 2.3.2.26]
- 115201867: E3 ubiquitin-protein ligase SMURF2 [K04678; EC 2.3.2.26]
- 115208608: E3 ubiquitin-protein ligase SMURF2 isoform X1 [K04678; EC 2.3.2.26]
- 115200404: protein patched homolog 1-like isoform X1 [K06225]
- 115180083: smoothened homolog [K06226]
- 115199140: smoothened homolog [K06226]
- stk36 (115154955): serine/threonine-protein kinase 36 [K06228; EC 2.7.11.1]
- 115152977: suppressor of fused homolog [K06229]
- 115194035: suppressor of fused homolog isoform X1 [K06229]
- 115148821: G protein-coupled receptor kinase 6-like [K08291; EC 2.7.11.16]
- 115154290: G protein-coupled receptor kinase 6-like [K08291; EC 2.7.11.16]
- 115159791: G protein-coupled receptor kinase 6-like [K08291; EC 2.7.11.16]
- 115164213: G protein-coupled receptor kinase 5-like isoform X1 [K08291; EC 2.7.11.16]
- grk4 (115190924): G protein-coupled receptor kinase 6-like isoform X1 [K08291; EC 2.7.11.16]
- 115200427: G protein-coupled receptor kinase 5-like isoform X1 [K08291; EC 2.7.11.16]
- 115203866: G protein-coupled receptor kinase 5-like isoform X1 [K08291; EC 2.7.11.16]
- csnk1a1 (115174846): casein kinase I-like isoform X1 [K08957; EC 2.7.11.1]
- 115205450: casein kinase I isoform X1 [K08957; EC 2.7.11.1]
- 115152144: casein kinase I-like isoform X1 [K08958; EC 2.7.11.1]
- 115157661: casein kinase I-like isoform X1 [K08958; EC 2.7.11.1]
- csnk1g2b (115158337): casein kinase I isoform X1 [K08958; EC 2.7.11.1]
- 115166820: casein kinase I isoform X1 [K08958; EC 2.7.11.1]
- 115170242: casein kinase I-like isoform X1 [K08958; EC 2.7.11.1]
- 115192544: casein kinase I-like isoform X1 [K08958; EC 2.7.11.1]
- 115197333: casein kinase I-like isoform X1 [K08958; EC 2.7.11.1]
- 115203506: casein kinase I-like isoform X1 [K08958; EC 2.7.11.1]
- 115153599: casein kinase I-like [K08960; EC 2.7.11.1]
- 115171304: casein kinase I-like [K08960; EC 2.7.11.1]
- 115200137: casein kinase I [K08960; EC 2.7.11.1]
- 115201335: casein kinase I-like [K08960; EC 2.7.11.1]
- 115161463: speckle-type POZ protein-like A [K10523]
- 115171535: speckle-type POZ protein A-like isoform X1 [K10523]
- hhat (115153355): protein-cysteine N-palmitoyltransferase HHAT [K24678; EC 2.3.1.-]
